Organism: Ewingella americana. Proteins placed by automatic annotation (unreviewed entries).

Sub-pathway: CDP-diacylglycerol from sn-glycerol 3-phosphate
Step 1 of 3: glycerol-3-phosphate 1-O-acyltransferase (EC 2.3.1.15). Genes: plsB (EAH77_24375, A0A502FVE8)
  sn-glycerol 3-phosphate + an acyl-CoA = a 1-acyl-sn-glycero-3-phosphate + CoA [RHEA:15325]
Step 2 of 3: 1-acylglycerol-3-phosphate O-acyltransferase (EC 2.3.1.51). Genes: EAH77_12495 (A0A502GGP3)
  a 1-acyl-sn-glycero-3-phosphate + an acyl-CoA = a 1,2-diacyl-sn-glycero-3-phosphate + CoA [RHEA:19709]
Step 3 of 3: phosphatidate cytidylyltransferase (EC 2.7.7.41). Genes: EAH77_13845 (A0A502GIB6)
  a 1,2-diacyl-sn-glycero-3-phosphate + CTP + H(+) = a CDP-1,2-diacyl-sn-glycerol + diphosphate [RHEA:16229]

Pathway: CDP-diacylglycerol biosynthesis (phospholipid metabolism) in Ewingella americana.
